α-amyrin biosynthesis

Organism: Quercus suber
Source: CorkoakCyc enzyme list, placed on PMN pathways by enzyme name (computationally predicted pathway/genome database)

Identifier: PWY-5377
Pathway class: Triterpenoid Biosynthesis
Evidence in the reference record: experimental
References: PMID 11247608

Summary (from the reference record of this pathway):
Thousands of nonsteroidal triterpenes have been identified, though functions for specific compounds remain to be determined. The triterpene α-amyrin is synthesized from oxidosqualene by a multifunctional 2,3-oxidosqualene-triterpene cyclase, β-amyrin synthase. This enzyme catalyzes the cyclization, rearrangement and deprotonation of oxidosqualene to simultaneously form the triterpene compounds α-amyrin, β-amyrin, and lupeol[PMID 11247608].

Reaction steps:
1. (3S)-2,3-epoxy-2,3-dihydrosqualene => α-amyrin (EC 5.4.99.40; RXN-8434)
   enzyme: alpha-amyrin synthase, encoded by LOC112032023

Genes (1): LOC112032023
